Organism: Thermoanaerobacterium aotearoense SCUT27. Proteins placed by automatic annotation (unreviewed entries).

Other members. Genes: V518_0867 (W9EAA3)

Pathway: L-methionine biosynthesis via salvage pathway (amino-acid biosynthesis) in Thermoanaerobacterium aotearoense SCUT27.
